Organism: Mus musculus (translated from human by orthology)

Regulation collected from pathway and interaction resources:
1. Signalling regulators without a cited paper, each activates [this gene product]: Cck [Wang]

Target: Prlh
Identifier: G3UWC3